Cell wall polysaccharide biosynthesis in Nocardia macrotermitis

Class: Cell wall biogenesis. Proteins placed by automatic annotation (unreviewed entries).

Other members. Genes: aftA (NRB20_55230, A0A7K0D9N3)
